Organism: Arabidopsis thaliana
Source: MapMan bin assignment (Mercator4 X4, Ensembl Plants 39)

Genes assigned to this bin (1):
- CENP-C (centromere protein C)

MapMan bin: Cell cycle > mitosis and meiosis > chromosome segregation > kinetochore proteins > CENP-C kinetochore assembly protein
Identifier: 13.3.3.2.1
Parent bin: Cell cycle > mitosis and meiosis > chromosome segregation > kinetochore proteins
